L-proline degradation into L-glutamate in Acetobacter tropicalis

Class: Amino-acid degradation. Proteins placed by automatic annotation (unreviewed entries).

Sub-pathway: L-glutamate from L-proline
Step 2 of 2: L-glutamate gamma-semialdehyde dehydrogenase (EC 1.2.1.88); proline dehydrogenase (EC 1.5.5.2). Genes: AtDm6_2480 (A0A094YPC6)
  L-glutamate 5-semialdehyde + NAD(+) + H2O = L-glutamate + NADH + 2 H(+) [RHEA:30235]
  L-proline + a quinone = (S)-1-pyrroline-5-carboxylate + a quinol + H(+) [RHEA:23784]
